Organism: Croceibacterium soli. Proteins placed by automatic annotation (unreviewed entries).

Sub-pathway: L-histidine from 5-phospho-alpha-D-ribose 1-diphosphate
Step 1 of 9: ATP phosphoribosyltransferase (EC 2.4.2.17). Genes: hisG (GRI75_07685, A0A6I4URJ6)
  1-(5-phospho-beta-D-ribosyl)-ATP + diphosphate = 5-phospho-alpha-D-ribose 1-diphosphate + ATP [RHEA:18473]
Step 2 of 9: phosphoribosyl-ATP diphosphatase (EC 3.6.1.31). Genes: hisE (GRI75_09890, A0A6I4UW35)
  1-(5-phospho-beta-D-ribosyl)-ATP + H2O = 1-(5-phospho-beta-D-ribosyl)-5'-AMP + diphosphate + H(+) [RHEA:22828]
Step 3 of 9: phosphoribosyl-AMP cyclohydrolase (EC 3.5.4.19); phosphoribosyl-ATP diphosphatase (EC 3.6.1.31). Genes: hisI (GRI75_11685, A0A6I4UTQ8)
  1-(5-phospho-beta-D-ribosyl)-5'-AMP + H2O = 1-(5-phospho-beta-D-ribosyl)-5-[(5-phospho-beta-D-ribosylamino)methylideneamino]imidazole-4-carboxamide [RHEA:20049]
  1-(5-phospho-beta-D-ribosyl)-ATP + H2O = 1-(5-phospho-beta-D-ribosyl)-5'-AMP + diphosphate + H(+) [RHEA:22828]
Step 4 of 9: 1-(5-phosphoribosyl)-5-[(5-phosphoribosylamino)methylideneamino]imidazole-4-carboxamide isomerase (EC 5.3.1.16). Genes: hisA (GRI75_09905, A0A6I4USR0)
  1-(5-phospho-beta-D-ribosyl)-5-[(5-phospho-beta-D-ribosylamino)methylideneamino]imidazole-4-carboxamide = 5-[(5-phospho-1-deoxy-D-ribulos-1-ylimino)methylamino]-1-(5-phospho-beta-D-ribosyl)imidazole-4-carboxamide [RHEA:15469]
Step 5 of 9: imidazole glycerol-phosphate synthase (EC 4.3.2.10). Genes: hisF (GRI75_09900, A0A6I4UT55)
  5-[(5-phospho-1-deoxy-D-ribulos-1-ylimino)methylamino]-1-(5-phospho-beta-D-ribosyl)imidazole-4-carboxamide + L-glutamine = D-erythro-1-(imidazol-4-yl)glycerol 3-phosphate + 5-amino-1-(5-phospho-beta-D-ribosyl)imidazole-4-carboxamide + L-glutamate + H(+) [RHEA:24793]
Step 5 of 9: imidazole glycerol-phosphate synthase (EC 4.3.2.10); glutaminase (EC 3.5.1.2). Genes: hisH (GRI75_09920, A0A6I4UYC0)
  5-[(5-phospho-1-deoxy-D-ribulos-1-ylimino)methylamino]-1-(5-phospho-beta-D-ribosyl)imidazole-4-carboxamide + L-glutamine = D-erythro-1-(imidazol-4-yl)glycerol 3-phosphate + 5-amino-1-(5-phospho-beta-D-ribosyl)imidazole-4-carboxamide + L-glutamate + H(+) [RHEA:24793]
  L-glutamine + H2O = L-glutamate + NH4(+) [RHEA:15889]
Step 6 of 9: imidazoleglycerol-phosphate dehydratase (EC 4.2.1.19). Genes: hisB (GRI75_09925, A0A6I4UTY5)
  D-erythro-1-(imidazol-4-yl)glycerol 3-phosphate = 3-(imidazol-4-yl)-2-oxopropyl phosphate + H2O [RHEA:11040]
Step 7 of 9: histidinol-phosphate transaminase (EC 2.6.1.9). Genes: hisC (GRI75_02255, A0A6I4UNY8)
  L-histidinol phosphate + 2-oxoglutarate = 3-(imidazol-4-yl)-2-oxopropyl phosphate + L-glutamate [RHEA:23744]
Step 9 of 9: histidinol dehydrogenase (EC 1.1.1.23). Genes: hisD (GRI75_07680, A0A6I4URV9)
  L-histidinol + 2 NAD(+) + H2O = L-histidine + 2 NADH + 3 H(+) [RHEA:20641]

Pathway: L-histidine biosynthesis (amino-acid biosynthesis) in Croceibacterium soli.
